DTTP biosynthesis in Coemansia reversa NRRL 1564

Class: Pyrimidine metabolism. Proteins placed by automatic annotation (unreviewed entries).

Member: thymidylate synthase (EC 2.1.1.45). Genes: COEREDRAFT_47020 (A0A2G5B652)
  dUMP + (6R)-5,10-methylene-5,6,7,8-tetrahydrofolate = 7,8-dihydrofolate + dTMP [RHEA:12104]
